Disease: Muscle Rigidity
Species: Mus musculus
Database: Rat Genome Database disease ontology annotations
Description: Continuous involuntary sustained muscle contraction which is often a manifestation of BASAL GANGLIA DISEASES. When an affected muscle is passively stretched, the degree of resistance remains constant regardless of the rate at which the muscle is stretched. This feature helps to distinguish rigidity from MUSCLE SPASTICITY. (From Adams et al., Principles of Neurology, 6th ed, p73)
Identifier: DOID:9001480
Synonyms: Catatonic Rigidity; Cogwheel Rigidities; Cogwheel Rigidity; Extensor Rigidity; Extrapyramidal Rigidity; Gegenhalten
Parent terms: is a muscular disease; is a Muscle Hypertonia
Child terms with annotated genes: hyperekplexia (11)
Evidence codes: ISO sequence orthology

Genes annotated directly (11):
- Cyp2d22 (cytochrome P450, family 2, subfamily d, polypeptide 22): ISO from CTD PMID:15570195
- Cp (ceruloplasmin): ISO from ClinVar PMID:16629161
- Rlim (ring finger protein, LIM domain interacting): ISO from ClinVar PMID:25741868
- Gba1 (glucosylceramidase beta 1): ISO from ClinVar PMID:10079102
- Gch1 (GTP cyclohydrolase 1): ISO from CTD PMID:17368676
- Vps35 (VPS35 retromer complex component): ISO from ClinVar PMID:21763482
- Npy (neuropeptide Y): ISO from CTD PMID:10675796
- Synj1 (synaptojanin 1): ISO from ClinVar PMID:23804563
- Pde8b (phosphodiesterase 8B): ISO from CTD PMID:20085714
- Vps13a (vacuolar protein sorting 13A): ISO from ClinVar PMID:25741868
- Nts (neurotensin): ISO from CTD PMID:8036282

Further genes annotated to more specific terms (11):
Lama2 Ctnnb1 Hsd17b4 Glra1 Trak1 Slc6a5 Gphn Glrb Ctsd Arhgef9 Atad1
